# Multi-process regulation > SnRK1-kinase regulatory system > SnRK1 protein kinase complex > regulatory subunit beta

Organism: Utricularia gibba
Source: MapMan bin assignment (PLAZA 5.0)

Genes assigned to this bin (4):
unitig_578.g16663, unitig_736.g22406, unitig_749.g13687, unitig_899.g14929

Identifier: 27.3.1.2
Parent bin: Multi-process regulation > SnRK1-kinase regulatory system > SnRK1 protein kinase complex
